# Proteasome - Mycolicibacterium fortuitum
KEGG pathway mft03050
Organism: Mycolicibacterium fortuitum (Prokaryotes > Bacteria > Actinomycetota > Mycolicibacterium)
The steps and any description are KEGG's general ones. This genome's genes are matched to them by orthology.
Class: Genetic Information Processing > Folding, sorting and degradation

[Genes]
* XA26_36110: Bacterial proteasome-activating AAA-ATPase (PAN) [K13527]
* XA26_36000: Proteasome subunit alpha, bacterial [K03432; EC 3.4.25.1]
* XA26_36010: Proteasome subunit beta, bacterial [K03433; EC 3.4.25.1]
